Thymidylate biosynthesis in Methylovorus glucosotrophus SIP3-4

Genome GCF_000023745.1 (Betaproteobacteria); 4 of 7 orthologous groups present.

- Dcd, dCTP deaminase (COG0717; EC 3.5.4.13): MSIP34_RS05575 (WP_013441934.1, 189 aa)
  dCTP + H2O + H(+) = dUTP + NH4(+)
- Dut, dUTP pyrophosphatase (dUTPase) (COG0756; EC 3.6.1.23): MSIP34_RS01745 (WP_015829270.1, 150 aa)
  dUTP + H2O = dUMP + diphosphate + H(+)
- ThyA, Thymidylate synthase (COG0207; EC 2.1.1.45): MSIP34_RS04475 (WP_015829680.1, 264 aa)
  dUMP + (6R)-5,10-methylene-5,6,7,8-tetrahydrofolate = 7,8-dihydrofolate + dTMP
- Tmk, Thymidylate kinase (COG0125; EC 2.7.4.9): MSIP34_RS07025 (WP_015830089.1, 201 aa)
  dTMP + ATP = dTDP + ADP
Not found in this genome: NrdD (COG1328), Dut2 (COG4508), ThyX (COG1351)
